NAD(+) biosynthesis in Aspergillus awamori

Class: Cofactor biosynthesis. Proteins placed by automatic annotation (unreviewed entries).

Sub-pathway: NAD(+) from nicotinamide D-ribonucleotide
Step 1 of 1: nicotinamide-nucleotide adenylyltransferase (EC 2.7.7.1). Genes: AAWM_06802 (A0A401KXS8)
  beta-nicotinamide D-ribonucleotide + ATP + H(+) = diphosphate + NAD(+) [RHEA:21360]

Sub-pathway: nicotinate D-ribonucleotide from nicotinate
Step 1 of 1: nicotinate phosphoribosyltransferase (EC 6.3.4.21). Genes: AAWM_03942 (A0A401KP70)
  5-phospho-alpha-D-ribose 1-diphosphate + nicotinate + ATP + H2O = nicotinate beta-D-ribonucleotide + ADP + phosphate + diphosphate [RHEA:36163]

Sub-pathway: quinolinate from L-kynurenine
Step 1 of 3: kynurenine 3-monooxygenase (EC 1.14.13.9). Genes: BNA4 (AAWM_00180, A0A401KDI4), BNA4 (AAWM_00649, A0A401KEL4), BNA4 (AAWM_09339, A0A401L4J9)
  L-kynurenine + NADPH + O2 + H(+) = 3-hydroxy-L-kynurenine + NADP(+) + H2O [RHEA:20545]
Step 2 of 3: kynureninase (EC 3.7.1.3). Genes: BNA5 (AAWM_06399, A0A401KW26)
  L-kynurenine + H2O = anthranilate + L-alanine + H(+) [RHEA:16813]
  3-hydroxy-L-kynurenine + H2O = 3-hydroxyanthranilate + L-alanine + H(+) [RHEA:25143]
Step 2 of 3: kynureninase (EC 3.7.1.3). Genes: BNA5 (AAWM_07973, A0A401L0P8)
  3-hydroxy-L-kynurenine + H2O = 3-hydroxyanthranilate + L-alanine + H(+) [RHEA:25143]
  L-kynurenine + H2O = anthranilate + L-alanine + H(+) [RHEA:16813]
Step 3 of 3: 3-hydroxyanthranilate 3,4-dioxygenase (EC 1.13.11.6). Genes: BNA1 (AAWM_07733, A0A401KZY9)
  3-hydroxyanthranilate + O2 = (2Z,4Z)-2-amino-3-carboxymuconate 6-semialdehyde [RHEA:17953]

Sub-pathway: nicotinate D-ribonucleotide from quinolinate
Step 1 of 1: nicotinate-nucleotide diphosphorylase (carboxylating) (EC 2.4.2.19). Genes: AAWM_03852 (A0A401KNX9)
  nicotinate beta-D-ribonucleotide + CO2 + diphosphate = quinolinate + 5-phospho-alpha-D-ribose 1-diphosphate + 2 H(+) [RHEA:12733]

Sub-pathway: deamido-NAD(+) from nicotinate D-ribonucleotide
Step 1 of 1: nicotinate-nucleotide adenylyltransferase (EC 2.7.7.18); nicotinamide-nucleotide adenylyltransferase (EC 2.7.7.1). Genes: AAWM_03522 (A0A401KMZ6)
  nicotinate beta-D-ribonucleotide + ATP + H(+) = deamido-NAD(+) + diphosphate [RHEA:22860]
  beta-nicotinamide D-ribonucleotide + ATP + H(+) = diphosphate + NAD(+) [RHEA:21360]

Sub-pathway: NAD(+) from deamido-NAD(+) (L-Gln route)
Step 1 of 1: NAD(+) synthase (glutamine-hydrolyzing) (EC 6.3.5.1). Genes: AAWM_02541 (A0A401KKF8)
  deamido-NAD(+) + L-glutamine + ATP + H2O = L-glutamate + AMP + diphosphate + NAD(+) + H(+) [RHEA:24384]
